Organism: Physcomitrium patens
Source: MapMan bin assignment (MapMan store resource 542)

Genes assigned to this bin (2):
- pp3c1_12100v3.1
- pp3c9_20390v3.1

MapMan bin: Cell wall organisation > pectin > modification and degradation > polygalacturonase activities > polygalacturonase (QRT3)
Identifier: 21.3.5.1.2
Parent bin: Cell wall organisation > pectin > modification and degradation > polygalacturonase activities
